DNA damage response > nucleotide excision repair (NER) > transcription-coupled nucleotide excision repair (TC-NER) > DNA repair protein (CSA)
Oropetium thomaeum, MapMan bin assignment (PLAZA 5.0)

Identifier: 14.6.2.1
Parent bin: DNA damage response > nucleotide excision repair (NER) > transcription-coupled nucleotide excision repair (TC-NER)

Genes assigned to this bin (1):
- Ot_Chr3_g12854
